RNA processing > RNA modification > tRNA methylation > TRM7-TRM732/TRM734 tRNA cytidine/guanosine-methyltransferase complex > component TRM734
Vaccinium macrocarpon, MapMan bin assignment (PLAZA 5.0)

Identifier: 16.5.7.2.3
Parent bin: RNA processing > RNA modification > tRNA methylation > TRM7-TRM732/TRM734 tRNA cytidine/guanosine-methyltransferase complex

Genes assigned to this bin (2):
- vmacro02367
- vmacro02368
